Organism: Nostoc flagelliforme CCNUN1. Proteins placed by automatic annotation (unreviewed entries).

Member: cellulose synthase (UDP-forming) (EC 2.4.1.12). Genes: COO91_04738 (A0A2K8STT1)
  [(1->4)-beta-D-glucosyl](n) + UDP-alpha-D-glucose = [(1->4)-beta-D-glucosyl](n+1) + UDP + H(+) [RHEA:19929]

Pathway: bacterial cellulose biosynthesis (glycan metabolism) in Nostoc flagelliforme CCNUN1.
